Glycolysis in Butyrivibrio hungatei

Class: Carbohydrate degradation. Proteins placed by automatic annotation (unreviewed entries).

Sub-pathway: D-glyceraldehyde 3-phosphate and glycerone phosphate from D-glucose
Step 2 of 4: glucose-6-phosphate isomerase (EC 5.3.1.9). Genes: pgi (bhn_I0031, A0A1D9NXI1), pgi (SAMN02910451_02413, A0A1G5FK36)
  alpha-D-glucose 6-phosphate = beta-D-fructose 6-phosphate [RHEA:11816]
Step 3 of 4: diphosphate--fructose-6-phosphate 1-phosphotransferase (EC 2.7.1.90). Genes: pfp (bhn_I1957, A0A1D9P343), pfp (bhn_I1602, A0A1D9P357), pfp (SAMN02910451_00844, A0A1G5BVV8), pfp (SAMN02910451_02889, A0A1G5GIX1)
  beta-D-fructose 6-phosphate + diphosphate = beta-D-fructose 1,6-bisphosphate + phosphate + H(+) [RHEA:13613]
Step 3 of 4: 6-phosphofructokinase (EC 2.7.1.11). Genes: pfkA (bhn_I0210, A0A1D9NY01), pfkA (bhn_I2558, A0A1D9P4V0), pfkA (SAMN02910451_01831, A0A1G5E767), pfkA (SAMN02910451_02370, A0A1G5FD09)
  beta-D-fructose 6-phosphate + ATP = beta-D-fructose 1,6-bisphosphate + ADP + H(+) [RHEA:16109]

Sub-pathway: D-glyceraldehyde 3-phosphate from glycerone phosphate
Step 1 of 1: triose-phosphate isomerase (EC 5.3.1.1). Genes: tpiA (bhn_I1850, A0A1D9P310), tpiA (SAMN02910451_01548, A0A1G5DII0)
  D-glyceraldehyde 3-phosphate = dihydroxyacetone phosphate [RHEA:18585]

Sub-pathway: pyruvate from D-glyceraldehyde 3-phosphate
Step 2 of 5: phosphoglycerate kinase (EC 2.7.2.3). Genes: pgk (bhn_I1851, A0A1D9P3H1), pgk (SAMN02910451_01549, A0A1G5DIK0)
  (2R)-3-phosphoglycerate + ATP = (2R)-3-phospho-glyceroyl phosphate + ADP [RHEA:14801]
Step 3 of 5: phosphoglycerate mutase (2,3-diphosphoglycerate-dependent) (EC 5.4.2.11); phosphoglycerate mutase (2,3-diphosphoglycerate-independent) (EC 5.4.2.12). Genes: gpmI (bhn_I1503, A0A1D9P1S1), gpmI (SAMN02910451_02054, A0A1G5ER28)
  (2R)-2-phosphoglycerate = (2R)-3-phosphoglycerate [RHEA:15901]
Step 4 of 5: phosphopyruvate hydratase (EC 4.2.1.11). Genes: eno (SAMN02910451_02251, A0A1G5F4P3)
  (2R)-2-phosphoglycerate = phosphoenolpyruvate + H2O [RHEA:10164]
Step 5 of 5: pyruvate kinase (EC 2.7.1.40). Genes: bhn_I0075 (A0A1D9NY85), SAMN02910451_02662 (A0A1G5G1Z6)
  pyruvate + ATP = phosphoenolpyruvate + ADP + H(+) [RHEA:18157]
